Organism: Grimontia hollisae CIP 101886. Proteins placed by automatic annotation (unreviewed entries).

Sub-pathway: XMP from IMP
Step 1 of 1: IMP dehydrogenase (EC 1.1.1.205). Genes: guaB (VHA_003484, D0ICK5)
  IMP + NAD(+) + H2O = XMP + NADH + H(+) [RHEA:11708]

Pathway: XMP biosynthesis via de novo pathway (purine metabolism) in Grimontia hollisae CIP 101886.
